Thiamine diphosphate biosynthesis in Quadrisphaera granulorum

Class: Cofactor biosynthesis. Proteins placed by automatic annotation (unreviewed entries).

Sub-pathway: thiamine diphosphate from thiamine phosphate
Step 1 of 1: thiamine-phosphate kinase (EC 2.7.4.16). Genes: thiL (BXY45_101346, A0A316AGH2)
  thiamine phosphate + ATP = thiamine diphosphate + ADP [RHEA:15913]
